L-isoleucine biosynthesis in Micavibrio aeruginosavorus ARL-13

Class: Amino-acid biosynthesis. Proteins placed by automatic annotation (unreviewed entries).

Sub-pathway: L-isoleucine from 2-oxobutanoate
Step 4 of 4: branched-chain-amino-acid transaminase (EC 2.6.1.42). Genes: ilvE (MICA_943, G2KSJ1)
  L-valine + 2-oxoglutarate = 3-methyl-2-oxobutanoate + L-glutamate [RHEA:24813]
  L-leucine + 2-oxoglutarate = 4-methyl-2-oxopentanoate + L-glutamate [RHEA:18321]
  L-isoleucine + 2-oxoglutarate = (S)-3-methyl-2-oxopentanoate + L-glutamate [RHEA:24801]
